Folate transport and metabolism - Sphingomonas sinipercae
KEGG pathway ssin04981
Organism: Sphingomonas sinipercae (Prokaryotes > Bacteria > Alphaproteobacteria > Sphingomonas)
The steps and any description are KEGG's general ones. This genome's genes are matched to them by orthology.
Class: Organismal Systems > Digestive system

[Genes]
  G7078_04235: dihydrofolate reductase [K00287; EC 1.5.1.3]
  G7078_04520: serine hydroxymethyltransferase [K00600; EC 2.1.2.1]
  G7078_09525: thymidylate synthase [K00560; EC 2.1.1.45]
  metH (G7078_09735): methionine synthase [K00548; EC 2.1.1.13]
  G7078_09740: 5-methyltetrahydrofolate--homocysteine methyltransferase [K00548; EC 2.1.1.13]
